Organism: Oryza sativa ssp. japonica
Source: MapMan bin assignment (PLAZA 5.0)

Genes assigned to this bin (3):
- LOC4327548 (stomatal closure-related actin-binding protein 1)
- LOC4332907 (stomatal closure-related actin-binding protein 1)
- LOC4344078 (stomatal closure-related actin-binding protein 1)

MapMan bin: Cytoskeleton organisation > microfilament network > actin organisation > regulator protein (SCAB)
Identifier: 20.2.3.1
Parent bin: Cytoskeleton organisation > microfilament network > actin organisation
